A KEGG organism pathway
Organism: Actinomyces oris (Prokaryotes > Bacteria > Actinomycetota > Actinomyces)
The steps and any description are KEGG's general ones. This genome's genes are matched to them by orthology.

Reactions
  L-Alanine <=> D-Alanine (R00401, EC 5.1.1.1). Catalysed by alanine racemase: AXE84_01920.
  D-Alanine => D-Alanyl-D-alanine. ATP + 2 D-Alanine <=> ADP + Orthophosphate + D-Alanyl-D-alanine (R01150, EC 6.3.2.4). Catalysed by D-alanine-D-alanine ligase: AXE84_00215, AXE84_05060.
  D-Glutamine => D-Glutamate. D-Glutamine + H2O <=> D-Glutamate + Ammonia (R01579, EC 3.5.1.2). Catalysed by phosphoribosylformylglycinamidine synthase subunit PurQ / glutaminase: AXE84_03155.
  D-Glutamate => UDP-N-acetylmuramoyl-L-alanyl-D-glutamate. ATP + UDP-N-acetylmuramoyl-L-alanine + D-Glutamate <=> ADP + Orthophosphate + UDP-N-acetylmuramoyl-L-alanyl-D-glutamate (R02783, EC 6.3.2.9). Catalysed by UDP-N-acetylmuramoylalanine--D-glutamate ligase: murD (AXE84_09605).
  L-Glutamate <=> D-Glutamate (R00260, EC 5.1.1.3). Catalysed by glutamate racemase: AXE84_00590.
  LL-2,6-Diaminoheptanedioate <=> meso-2,6-Diaminoheptanedioate (R02735, EC 5.1.1.7). Catalysed by diaminopimelate epimerase: AXE84_00305.
  meso-2,6-Diaminoheptanedioate => L-Lysine. meso-2,6-Diaminoheptanedioate <=> L-Lysine + CO2 (R00451, EC 4.1.1.20). Catalysed by diaminopimelate decarboxylase: AXE84_08340.

Name of this pathway: D-Amino acid metabolism - Actinomyces oris
KEGG pathway aos00470
Class: Metabolism > Metabolism of other amino acids
